Organism: Rosa chinensis. Proteins placed by automatic annotation (unreviewed entries).

Sub-pathway: agmatine from L-arginine
Step 1 of 1: arginine decarboxylase (EC 4.1.1.19). Genes: RchiOBHm_Chr6g0268211 (A0A2P6PQ47)
  L-arginine + H(+) = agmatine + CO2 [RHEA:17641]

Pathway: agmatine biosynthesis (amine and polyamine biosynthesis) in Rosa chinensis.
